A KEGG organism pathway
Organism: Flavobacterium oreochromis (Prokaryotes > Bacteria > Bacteroidota > Flavobacterium)
The steps and any description are KEGG's general ones. This genome's genes are matched to them by orthology.

[Reaction sequence 1 (genes listed for only part of it)]
1. CO2 + D-Ribulose 1,5-bisphosphate => 3-Phospho-D-glycerate. Reaction R00024. No gene is listed for this step.
2. 3-Phospho-D-glycerate => 3-Phospho-D-glyceroyl phosphate. ATP + 3-Phospho-D-glycerate <=> ADP + 3-Phospho-D-glyceroyl phosphate (R01512, EC 2.7.2.3). Catalysed by phosphoglycerate kinase: JJC03_05140.
3. 3-Phospho-D-glyceroyl phosphate => D-Glyceraldehyde 3-phosphate. D-Glyceraldehyde 3-phosphate + Orthophosphate + NAD+ <=> 3-Phospho-D-glyceroyl phosphate + NADH + H+ (R01061, EC 1.2.1.12). Catalysed by glyceraldehyde 3-phosphate dehydrogenase (phosphorylating): JJC03_08920, gap (JJC03_16185).
4. D-Glyceraldehyde 3-phosphate <=> Glycerone phosphate (R01015, EC 5.3.1.1). Catalysed by triosephosphate isomerase (TIM): JJC03_12020.
5. D-Glyceraldehyde 3-phosphate + Glycerone phosphate => D-Fructose 1,6-bisphosphate. D-Fructose 1,6-bisphosphate <=> Glycerone phosphate + D-Glyceraldehyde 3-phosphate (R01068, EC 4.1.2.13). Catalysed by fructose-bisphosphate aldolase, class II: fbaA (JJC03_02210).
6. D-Fructose 1,6-bisphosphate => D-Fructose 6-phosphate. D-Fructose 1,6-bisphosphate + H2O <=> D-Fructose 6-phosphate + Orthophosphate (R00762, EC 3.1.3.11). Catalysed by fructose-1,6-bisphosphatase I: fbp (JJC03_02650).
7. D-Fructose 6-phosphate + D-Glyceraldehyde 3-phosphate <=> D-Erythrose 4-phosphate + D-Xylulose 5-phosphate (R01067, EC 2.2.1.1). Catalysed by transketolase: JJC03_11605.
8. D-Erythrose 4-phosphate + Glycerone phosphate => Sedoheptulose 1,7-bisphosphate. Sedoheptulose 1,7-bisphosphate <=> Glycerone phosphate + D-Erythrose 4-phosphate (R01829, EC 4.1.2.13). Catalysed by fructose-bisphosphate aldolase, class II: fbaA.
9. From the product of step 7: D-Erythrose 4-phosphate + D-Fructose 6-phosphate => Sedoheptulose 7-phosphate + D-Glyceraldehyde 3-phosphate. Sedoheptulose 7-phosphate + D-Glyceraldehyde 3-phosphate <=> D-Erythrose 4-phosphate + D-Fructose 6-phosphate (R08575, EC 2.2.1.2). Catalysed by transaldolase: fsa (JJC03_16770).
10. From the product of step 8: Sedoheptulose 1,7-bisphosphate => Sedoheptulose 7-phosphate. Reaction R01845. No gene is listed for this step.
11. Sedoheptulose 7-phosphate + D-Glyceraldehyde 3-phosphate <=> D-Ribose 5-phosphate + D-Xylulose 5-phosphate (R01641, EC 2.2.1.1). Catalysed by transketolase: JJC03_11605.
12. D-Ribose 5-phosphate <=> D-Ribulose 5-phosphate (R01056, EC 5.3.1.6). Catalysed by ribose 5-phosphate isomerase B: JJC03_05285.
13. From the product of step 11: D-Xylulose 5-phosphate => D-Ribulose 5-phosphate. D-Ribulose 5-phosphate <=> D-Xylulose 5-phosphate (R01529, EC 5.1.3.1). Catalysed by ribulose-phosphate 3-epimerase: JJC03_14865.
14. D-Ribulose 5-phosphate => D-Ribulose 1,5-bisphosphate. Reaction R01523. No gene is listed for this step.

[Further reactions]
Oxaloacetate => Phosphoenolpyruvate. ATP + Oxaloacetate <=> ADP + Phosphoenolpyruvate + CO2 (R00341, EC 4.1.1.49). Catalysed by phosphoenolpyruvate carboxykinase (ATP): pckA (JJC03_04975).
(S)-Malate <=> Pyruvate + CO2. (S)-Malate + NADP+ <=> Pyruvate + CO2 + NADPH + H+ (R00216, EC 1.1.1.40). Catalysed by malate dehydrogenase (oxaloacetate-decarboxylating)(NADP+): JJC03_02925.

The pathway described above: Carbon fixation in photosynthetic organisms - Flavobacterium oreochromis
KEGG pathway foe00710
Class: Metabolism > Energy metabolism
